# Photosynthesis > photophosphorylation > chlororespiration > NADH dehydrogenase-like (NDH) complex > subcomplex B > component PnsB5/NDH18

Organism: Calamus simplicifolius
Source: MapMan bin assignment (PLAZA 5.0)

Genes assigned to this bin (1):
- CALSI_Maker00017219

Identifier: 1.1.8.1.3.5
Parent bin: Photosynthesis > photophosphorylation > chlororespiration > NADH dehydrogenase-like (NDH) complex > subcomplex B
